Pathway: Sulfur metabolism - Octopus bimaculoides (California two-spot octopus)
KEGG pathway obi00920
Organism: Octopus bimaculoides (California two-spot octopus) (Eukaryotes > Animals > other Protostomes > Mollusks)
Derived from the reference map by orthology, which does not show that the pathway is active here.
Class: Metabolism > Energy metabolism

Sulfur is an essential element for life and the metabolism of organic sulfur compounds plays an important role in the global sulfur cycle. Sulfur occurs in various oxidation states ranging from +6 in sulfate to -2 in sulfide (H2S). Sulfate reduction can occur in both an energy consuming assimilatory pathway and an energy producing dissimilatory pathway. The assimilatory pathway, which is found in a wide range of organisms, produces reduced sulfur compounds for the biosynthesis of S-containing amino acids and does not lead to direct excretion of sulfide. In the dissimilatory pathway, which is restricted to obligatory anaerobic bacterial and archaeal lineages, sulfate (or sulfur) is the terminal electron acceptor of the respiratory chain producing large quantities of inorganic sulfide. Both pathways start from the activation of sulfate by reaction with ATP to form adenylyl sulfate (APS). In the assimilatory pathway APS is converted to 3'-phosphoadenylyl sulfate (PAPS) and then reduced to sulfite, and sulfite is further reduced to sulfide by the assimilatory sulfite reductase. In the dissimilatory pathway APS is directly reduced to sulfite, and sulfite is further reduced to sulfide by the dissimilatory sulfite reductase. The capacity for oxidation of sulfur is quite widespread among bacteria and archaea, comprising phototrophs and chemolithoautotrophs. The SOX (sulfur-oxidation) system is a well-known sulfur oxidation pathway and is found in both photosynthetic and non-photosynthetic sulfur-oxidizing bacteria. Green sulfur bacteria and purple sulfur bacteria carry out anoxygenic photosynthesis with reduced sulfur compounds such as sulfide and elemental sulfur, as well as thiosulfate (in some species with the SOX system), as the electron donor for photoautotrophic growth. In some chemolithoautotrophic sulfur oxidizers (such as Thiobacillus denitrificans), it has been suggested that dissimilatory sulfur reduction enzymes operate in the reverse direction, forming a sulfur oxidation pathway from sulfite to APS and then to sulfate.

Reactions
- Sulfate <=> Adenylyl sulfate. ATP + Sulfate <=> Diphosphate + Adenylyl sulfate (R00529, EC 2.7.7.4). Catalysed by 3'-phosphoadenosine 5'-phosphosulfate synthase: 106875650.
- Adenylyl sulfate => 3'-Phosphoadenylyl sulfate. ATP + Adenylyl sulfate <=> ADP + 3'-Phosphoadenylyl sulfate (R00509, EC 2.7.1.25). Catalysed by 3'-phosphoadenosine 5'-phosphosulfate synthase: 106875650.
- O-Acetyl-L-serine + Hydrogen sulfide => L-Cysteine. O-Acetyl-L-serine + Hydrogen sulfide <=> L-Cysteine + Acetate (R00897, EC 2.5.1.47). Catalysed by cysteine synthase: 106876675.
- 3'-Phosphoadenylyl sulfate => Adenylyl sulfate. 3'-Phosphoadenylyl sulfate + H2O <=> Adenylyl sulfate + Orthophosphate (R00508, EC 3.1.3.7). Catalysed by 3'(2'), 5'-bisphosphate nucleotidase: 106876549; Golgi-resident PAP phosphatase: 106874979.
- Sulfite => Sulfate. Sulfite + Oxygen + H2O <=> Sulfate + Hydrogen peroxide (R00533, EC 1.8.3.1). Catalysed by sulfite oxidase: 106877713.
- Hydrogen sulfide => S-Sulfanylglutathione. Hydrogen sulfide + Glutathione + Quinone <=> S-Sulfanylglutathione + Hydroquinone (R11929, EC 1.8.5.8). Catalysed by eukaryotic sulfide quinone oxidoreductase: 106871235.
- S-Sulfanylglutathione => Sulfite. S-Sulfanylglutathione + Oxygen + H2O <=> Glutathione + Sulfite (R08678, EC 1.13.11.18). Catalysed by sulfur dioxygenase: 106871303.
- Methanethiol => Hydrogen sulfide. Methanethiol + Oxygen + H2O <=> Hydrogen sulfide + Formaldehyde + Hydrogen peroxide (R01851, EC 1.8.3.4). Catalysed by methanethiol oxidase: 106878347.
- Thiosulfate => Sulfite. Thiosulfate + Cyanide ion <=> Sulfite + Thiocyanate (R01931, EC 2.8.1.1). Catalysed by thiosulfate/3-mercaptopyruvate sulfurtransferase: 106872215, 106878406.
